L-proline biosynthesis in Pollutimonas harenae

Class: Amino-acid biosynthesis. Proteins placed by automatic annotation (unreviewed entries).

Sub-pathway: L-glutamate 5-semialdehyde from L-glutamate
Step 1 of 2: glutamate 5-kinase (EC 2.7.2.11). Genes: proB (H0A62_00735, A0A853H1S8)
  L-glutamate + ATP = L-glutamyl 5-phosphate + ADP [RHEA:14877]
Step 2 of 2: glutamate-5-semialdehyde dehydrogenase (EC 1.2.1.41). Genes: proA (H0A62_08185, A0A853H1D0)
  L-glutamate 5-semialdehyde + phosphate + NADP(+) = L-glutamyl 5-phosphate + NADPH + H(+) [RHEA:19541]

Sub-pathway: L-proline from L-glutamate 5-semialdehyde
Step 1 of 1: pyrroline-5-carboxylate reductase (EC 1.5.1.2). Genes: proC (H0A62_10185, A0A853H0X3)
  L-proline + NAD(+) = (S)-1-pyrroline-5-carboxylate + NADH + 2 H(+) [RHEA:14105]
  L-proline + NADP(+) = (S)-1-pyrroline-5-carboxylate + NADPH + 2 H(+) [RHEA:14109]
